Organism: Edolisoma coerulescens. Proteins placed by automatic annotation (unreviewed entries).

Sub-pathway: (S)-lactate from pyruvate
Step 1 of 1: L-lactate dehydrogenase (EC 1.1.1.27). Genes: Ldhb (EDOCOE_R12375, A0A7K9N8N6), Ldha (EDOCOE_R11285, A0A7K9P097)
  (S)-lactate + NAD(+) = pyruvate + NADH + H(+) [RHEA:23444]

Pathway: pyruvate fermentation to lactate (fermentation) in Edolisoma coerulescens.
